Tetracycline biosynthesis in Cryptosporidium hominis TU502
Subsystem of Path2Models BMID000000141970, a genome-scale metabolic model of Cryptosporidium hominis TU502. It holds 1 reaction and 1 gene.
The model assigns no subsystems; reactions are grouped by the KEGG pathway of their KEGG reaction, so a group may be only a fragment of its pathway. Arrows are two-way because the pipeline did not curate directions.

1. Acetyl-CoA:carbon-dioxide ligase (ADP-forming), EC 6.4.1.2
   H(+) + malonyl-CoA(5-) + ADP + phosphate <-> acetyl-CoA(4-) + ATP + bicarbonate  (intracellular)
   Genes: Chro.80425